Biosynthesis of unsaturated fatty acids - Shewanella sedimentimangrovi
KEGG pathway ssem01040
Organism: Shewanella sedimentimangrovi (Prokaryotes > Bacteria > other Gammaproteobacteria > Shewanella)
Derived from the reference map by orthology, which does not show that the pathway is active here.
Only part of this genome's gene assignments is listed here.
Class: Metabolism > Lipid metabolism

[Reactions]
  Palmitoyl-CoA => Hexadecanoic acid. Palmitoyl-CoA + H2O <=> CoA + Hexadecanoic acid (R01274, EC 3.1.2.20). Catalysed by acyl-CoA thioesterase II: tesB (JYB85_05920).
